# Cationic antimicrobial peptide (CAMP) resistance - Falsirhodobacter algicola
KEGG pathway fap01503
Organism: Falsirhodobacter algicola (Prokaryotes > Bacteria > Alphaproteobacteria > Falsirhodobacter)
Derived from the reference map by orthology, which does not show that the pathway is active here.
Only part of this genome's gene assignments is listed here.
Class: Human Diseases > Drug resistance: antimicrobial

Interactions and regulation (reference wiring, genes placed by orthology)
GR316_04960 [acrA]/GR316_07795 [acrA]/GR316_09095 [acrA] binds GR316_07800 [acrB].
lpxA activates KDO2-lipid A.

Genes
lpxA (GR316_03660): acyl-ACP--UDP-N-acetylglucosamine O-acyltransferase [K00677; EC 2.3.1.129]
GR316_01680: AMIN domain-containing protein [K01448; EC 3.5.1.28]
GR316_04960: efflux RND transporter periplasmic adaptor subunit [K03585]
GR316_07795: efflux RND transporter periplasmic adaptor subunit [K03585]
GR316_09095: efflux RND transporter periplasmic adaptor subunit [K03585]
GR316_10840: Do family serine endopeptidase [K04771; EC 3.4.21.107]
GR316_07800: multidrug efflux RND transporter permease subunit [K18138]
